Glutathione biosynthesis in Sphaerulina musiva SO2202

Class: Sulfur metabolism. Proteins placed by automatic annotation (unreviewed entries).

Sub-pathway: glutathione from L-cysteine and L-glutamate
Step 1 of 2: glutamate--cysteine ligase (EC 6.3.2.2). Genes: SEPMUDRAFT_122956 (N1QNU2)
  L-cysteine + L-glutamate + ATP = gamma-L-glutamyl-L-cysteine + ADP + phosphate + H(+) [RHEA:13285]
Step 2 of 2: glutathione synthase (EC 6.3.2.3). Genes: SEPMUDRAFT_66837 (N1QGT0), SEPMUDRAFT_56579 (N1QHV3)
  gamma-L-glutamyl-L-cysteine + glycine + ATP = glutathione + ADP + phosphate + H(+) [RHEA:13557]

Not placed at a step:
Other members. Genes: SEPMUDRAFT_76750 (N1QIB6)
